Organism: Companilactobacillus alimentarius DSM 20249. Proteins placed by automatic annotation (unreviewed entries).

Sub-pathway: XMP from xanthine
Step 1 of 1: xanthine phosphoribosyltransferase (EC 2.4.2.22). Genes: xpt (LA20249_05880, A0A2K9HIZ8)
  XMP + diphosphate = xanthine + 5-phospho-alpha-D-ribose 1-diphosphate [RHEA:10800]

Pathway: XMP biosynthesis via salvage pathway (purine metabolism) in Companilactobacillus alimentarius DSM 20249.
